Cellular respiration > tricarboxylic acid cycle > succinate dehydrogenase complex > components
Lonicera japonica, MapMan bin assignment (PLAZA 5.0)

Identifier: 2.3.6.1
Parent bin: Cellular respiration > tricarboxylic acid cycle > succinate dehydrogenase complex
Child terms with annotated genes: Cellular respiration > tricarboxylic acid cycle > succinate dehydrogenase complex > components > flavoprotein component SDH1 (1); Cellular respiration > tricarboxylic acid cycle > succinate dehydrogenase complex > components > iron-sulphur component SDH2 (2); Cellular respiration > tricarboxylic acid cycle > succinate dehydrogenase complex > components > component SDH5 (3); Cellular respiration > tricarboxylic acid cycle > succinate dehydrogenase complex > components > component SDH6 (1)

Cellular respiration > tricarboxylic acid cycle > succinate dehydrogenase complex > components > flavoprotein component SDH1 (1):
Lj4C200G5

Cellular respiration > tricarboxylic acid cycle > succinate dehydrogenase complex > components > iron-sulphur component SDH2 (2):
- Lju41C45G5
- Lj7A604G59

Cellular respiration > tricarboxylic acid cycle > succinate dehydrogenase complex > components > component SDH5 (3):
- Lj4A775T68
- Lj5C589T2
- Lj5C9T2

Cellular respiration > tricarboxylic acid cycle > succinate dehydrogenase complex > components > component SDH6 (1):
Lj2E351T1
